Carbohydrate metabolism > starch metabolism > granule initiation > initiation factor (PTST2)
Vaccinium macrocarpon, MapMan bin assignment (PLAZA 5.0)

Identifier: 3.2.1.1
Parent bin: Carbohydrate metabolism > starch metabolism > granule initiation

Genes assigned to this bin (1):
- vmacro16321
